# RNA biosynthesis > transcriptional regulation > bZIP  transcription factor superfamily > transcription factor (bZIP)

Organism: Carica papaya
Source: MapMan bin assignment (PLAZA 5.0)

Genes assigned to this bin (36):
Cpa.g.sc37.136 Cpa.g.sc142.59 Cpa.g.sc129.74 Cpa.g.sc244.3 Cpa.g.sc52.101 Cpa.g.sc158.7 Cpa.g.sc38.34 Cpa.g.sc438.4 Cpa.g.sc131.79 Cpa.g.sc62.4 Cpa.g.sc21.185 Cpa.g.sc2741.1 Cpa.g.sc1782.2 Cpa.g.sc6.175 Cpa.g.sc5.51 Cpa.g.sc92.68 Cpa.g.sc115.9 Cpa.g.sc18.43 Cpa.g.sc70.1 Cpa.g.sc209.8 Cpa.g.c30412.2 Cpa.g.sc9.313 Cpa.g.sc150.7 Cpa.g.sc33.182 Cpa.g.sc34.221
Cpa.g.sc538.1 Cpa.g.sc19.62 Cpa.g.sc9.75 Cpa.g.sc81.160 Cpa.g.sc49.26 Cpa.g.sc5.28 Cpa.g.sc53.3 Cpa.g.sc3.213 Cpa.g.c24967.6 Cpa.g.sc2.298 Cpa.g.sc21.207

Identifier: 15.5.4.1
Parent bin: RNA biosynthesis > transcriptional regulation > bZIP  transcription factor superfamily
